Organism: Drosophila albomicans. Proteins placed by automatic annotation (unreviewed entries).

Other members. Genes: LOC117566008 (A0A6P8WSR4)

Pathway: GMP biosynthesis (purine metabolism) in Drosophila albomicans.
